Organism: Panicum virgatum
Source: PlantRegMap (part 1 of 2)

Genes with the motif in their promoter (1721):
Pavir.1KG002200, Pavir.1KG004400, Pavir.1KG006600, Pavir.1KG006700, Pavir.1KG007100, Pavir.1KG026400, Pavir.1KG028900, Pavir.1KG033900, Pavir.1KG038000, Pavir.1KG038300, Pavir.1KG042500, Pavir.1KG060400, Pavir.1KG064000, Pavir.1KG066000, Pavir.1KG069200, Pavir.1KG073300, Pavir.1KG074300, Pavir.1KG075100, Pavir.1KG076400, Pavir.1KG078500, Pavir.1KG080400, Pavir.1KG101000, Pavir.1KG118400, Pavir.1KG118700, Pavir.1KG168700,
Pavir.1KG175900, Pavir.1KG176000, Pavir.1KG176100, Pavir.1KG177200, Pavir.1KG187100, Pavir.1KG194400, Pavir.1KG203800, Pavir.1KG209100, Pavir.1KG212700, Pavir.1KG221000, Pavir.1KG226000, Pavir.1KG231800, Pavir.1KG233100, Pavir.1KG233500, Pavir.1KG234200, Pavir.1KG238900, Pavir.1KG242100, Pavir.1KG245100, Pavir.1KG246600, Pavir.1KG250000, Pavir.1KG252800, Pavir.1KG268300, Pavir.1KG268600, Pavir.1KG274500, Pavir.1KG274900,
Pavir.1KG279300, Pavir.1KG290400, Pavir.1KG293400, Pavir.1KG294500, Pavir.1KG299000, Pavir.1KG311300, Pavir.1KG312200, Pavir.1KG313100, Pavir.1KG314900, Pavir.1KG315800, Pavir.1KG317600, Pavir.1KG318500, Pavir.1KG322500, Pavir.1KG329900, Pavir.1KG331700, Pavir.1KG334400, Pavir.1KG335300, Pavir.1KG335600, Pavir.1KG338100, Pavir.1KG341400, Pavir.1KG341500, Pavir.1KG356700, Pavir.1KG369500, Pavir.1KG376100, Pavir.1KG376800,
Pavir.1KG383200, Pavir.1KG391100, Pavir.1KG394900, Pavir.1KG406600, Pavir.1KG409100, Pavir.1KG409200, Pavir.1KG415400, Pavir.1KG417700, Pavir.1KG418900, Pavir.1KG420600, Pavir.1KG426500, Pavir.1KG427200, Pavir.1KG429600, Pavir.1KG430800, Pavir.1KG434900, Pavir.1KG438200, Pavir.1KG442900, Pavir.1KG443200, Pavir.1KG447400, Pavir.1KG455800, Pavir.1KG457100, Pavir.1KG468500, Pavir.1KG471600, Pavir.1KG474300, Pavir.1KG476100,
Pavir.1KG499500, Pavir.1KG505100, Pavir.1KG507600, Pavir.1KG507800, Pavir.1KG512300, Pavir.1KG521500, Pavir.1KG531000, Pavir.1KG532900, Pavir.1KG536800, Pavir.1KG545500, Pavir.1KG546000, Pavir.1KG556500, Pavir.1KG557400, Pavir.1KG557800, Pavir.1NG011400, Pavir.1NG011500, Pavir.1NG011800, Pavir.1NG013200, Pavir.1NG024000, Pavir.1NG025500, Pavir.1NG026400, Pavir.1NG032300, Pavir.1NG034100, Pavir.1NG034400, Pavir.1NG034500,
Pavir.1NG041200, Pavir.1NG051400, Pavir.1NG053800, Pavir.1NG059500, Pavir.1NG066800, Pavir.1NG068100, Pavir.1NG081100, Pavir.1NG104400, Pavir.1NG124000, Pavir.1NG125100, Pavir.1NG127300, Pavir.1NG129800, Pavir.1NG133200, Pavir.1NG135000, Pavir.1NG143200, Pavir.1NG158000, Pavir.1NG162700, Pavir.1NG170100, Pavir.1NG171900, Pavir.1NG175500, Pavir.1NG176900, Pavir.1NG202800, Pavir.1NG215600, Pavir.1NG218100, Pavir.1NG218500,
Pavir.1NG219600, Pavir.1NG220300, Pavir.1NG231900, Pavir.1NG232100, Pavir.1NG232200, Pavir.1NG236800, Pavir.1NG242700, Pavir.1NG244200, Pavir.1NG258000, Pavir.1NG264700, Pavir.1NG276800, Pavir.1NG279600, Pavir.1NG281800, Pavir.1NG284800, Pavir.1NG290900, Pavir.1NG303500, Pavir.1NG314700, Pavir.1NG319700, Pavir.1NG328400, Pavir.1NG331900, Pavir.1NG347700, Pavir.1NG349600, Pavir.1NG350000, Pavir.1NG366100, Pavir.1NG368100,
Pavir.1NG377900, Pavir.1NG379100, Pavir.1NG385000, Pavir.1NG387600, Pavir.1NG390200, Pavir.1NG397200, Pavir.1NG406800, Pavir.1NG407400, Pavir.1NG409200, Pavir.1NG410100, Pavir.1NG410800, Pavir.1NG414900, Pavir.1NG417500, Pavir.1NG420500, Pavir.1NG421800, Pavir.1NG429800, Pavir.1NG439000, Pavir.1NG443500, Pavir.1NG452000, Pavir.1NG458000, Pavir.1NG476900, Pavir.1NG479600, Pavir.1NG484400, Pavir.1NG490500, Pavir.1NG493300,
Pavir.1NG494500, Pavir.1NG496900, Pavir.1NG515300, Pavir.1NG515600, Pavir.1NG517900, Pavir.1NG518000, Pavir.1NG518100, Pavir.1NG524100, Pavir.1NG526600, Pavir.1NG543900, Pavir.1NG545100, Pavir.1NG565500, Pavir.2KG014400, Pavir.2KG016900, Pavir.2KG017700, Pavir.2KG023100, Pavir.2KG027600, Pavir.2KG032400, Pavir.2KG052300, Pavir.2KG054100, Pavir.2KG056800, Pavir.2KG066500, Pavir.2KG066800, Pavir.2KG075200, Pavir.2KG075400,
Pavir.2KG090400, Pavir.2KG093200, Pavir.2KG094700, Pavir.2KG097300, Pavir.2KG099500, Pavir.2KG109700, Pavir.2KG110000, Pavir.2KG132800, Pavir.2KG151700, Pavir.2KG152600, Pavir.2KG154400, Pavir.2KG157500, Pavir.2KG163200, Pavir.2KG179300, Pavir.2KG181200, Pavir.2KG187400, Pavir.2KG189100, Pavir.2KG189200, Pavir.2KG190100, Pavir.2KG205600, Pavir.2KG206000, Pavir.2KG220700, Pavir.2KG222200, Pavir.2KG226100, Pavir.2KG227900,
Pavir.2KG234200, Pavir.2KG254000, Pavir.2KG256400, Pavir.2KG257300, Pavir.2KG261200, Pavir.2KG269300, Pavir.2KG273300, Pavir.2KG279000, Pavir.2KG293400, Pavir.2KG315800, Pavir.2KG317700, Pavir.2KG333500, Pavir.2KG337000, Pavir.2KG347600, Pavir.2KG349900, Pavir.2KG377200, Pavir.2KG378700, Pavir.2KG394800, Pavir.2KG399200, Pavir.2KG404700, Pavir.2KG405200, Pavir.2KG406600, Pavir.2KG410400, Pavir.2KG426800, Pavir.2KG440100,
Pavir.2KG446600, Pavir.2KG451500, Pavir.2KG473900, Pavir.2KG481100, Pavir.2KG487300, Pavir.2KG493100, Pavir.2KG499300, Pavir.2KG506400, Pavir.2KG510100, Pavir.2KG510800, Pavir.2KG511400, Pavir.2KG512500, Pavir.2KG517900, Pavir.2KG519100, Pavir.2KG520900, Pavir.2KG525100, Pavir.2KG529200, Pavir.2KG531000, Pavir.2KG533600, Pavir.2KG534400, Pavir.2KG542000, Pavir.2KG549700, Pavir.2KG552400, Pavir.2KG553000, Pavir.2KG560600,
Pavir.2KG561200, Pavir.2KG562700, Pavir.2KG574900, Pavir.2KG575000, Pavir.2KG579500, Pavir.2KG580700, Pavir.2KG584100, Pavir.2KG587300, Pavir.2KG587700, Pavir.2KG594500, Pavir.2KG595400, Pavir.2NG015800, Pavir.2NG016500, Pavir.2NG024700, Pavir.2NG024800, Pavir.2NG029200, Pavir.2NG032800, Pavir.2NG033000, Pavir.2NG033200, Pavir.2NG034200, Pavir.2NG034500, Pavir.2NG034600, Pavir.2NG041400, Pavir.2NG059300, Pavir.2NG063700,
Pavir.2NG065700, Pavir.2NG089600, Pavir.2NG105400, Pavir.2NG108700, Pavir.2NG123200, Pavir.2NG123300, Pavir.2NG124000, Pavir.2NG129600, Pavir.2NG132100, Pavir.2NG134300, Pavir.2NG138200, Pavir.2NG138300, Pavir.2NG142900, Pavir.2NG181700, Pavir.2NG185200, Pavir.2NG194500, Pavir.2NG197800, Pavir.2NG201500, Pavir.2NG201600, Pavir.2NG208200, Pavir.2NG209500, Pavir.2NG209600, Pavir.2NG214200, Pavir.2NG228600, Pavir.2NG230600,
Pavir.2NG241600, Pavir.2NG243700, Pavir.2NG248700, Pavir.2NG260500, Pavir.2NG272100, Pavir.2NG274700, Pavir.2NG290200, Pavir.2NG297500, Pavir.2NG299400, Pavir.2NG309100, Pavir.2NG315500, Pavir.2NG319700, Pavir.2NG319900, Pavir.2NG323100, Pavir.2NG323200, Pavir.2NG339000, Pavir.2NG368200, Pavir.2NG379600, Pavir.2NG386100, Pavir.2NG396200, Pavir.2NG404400, Pavir.2NG410100, Pavir.2NG412600, Pavir.2NG416900, Pavir.2NG417200,
Pavir.2NG431900, Pavir.2NG433100, Pavir.2NG440100, Pavir.2NG441600, Pavir.2NG441900, Pavir.2NG445400, Pavir.2NG454100, Pavir.2NG455000, Pavir.2NG458000, Pavir.2NG460300, Pavir.2NG485900, Pavir.2NG486400, Pavir.2NG489200, Pavir.2NG489300, Pavir.2NG490900, Pavir.2NG493700, Pavir.2NG522000, Pavir.2NG532200, Pavir.2NG536700, Pavir.2NG546900, Pavir.2NG549100, Pavir.2NG558800, Pavir.2NG559500, Pavir.2NG562500, Pavir.2NG571700,
Pavir.2NG572300, Pavir.2NG579100, Pavir.2NG583900, Pavir.2NG594100, Pavir.2NG597700, Pavir.2NG611600, Pavir.2NG615800, Pavir.2NG618000, Pavir.2NG622100, Pavir.2NG622200, Pavir.2NG634000, Pavir.2NG635200, Pavir.2NG639600, Pavir.2NG639900, Pavir.3KG001100, Pavir.3KG004100, Pavir.3KG015300, Pavir.3KG027000, Pavir.3KG032300, Pavir.3KG033400, Pavir.3KG054400, Pavir.3KG057100, Pavir.3KG058700, Pavir.3KG061900, Pavir.3KG062000,
Pavir.3KG065700, Pavir.3KG085800, Pavir.3KG087200, Pavir.3KG095600, Pavir.3KG103700, Pavir.3KG104800, Pavir.3KG106500, Pavir.3KG109600, Pavir.3KG117500, Pavir.3KG131900, Pavir.3KG140600, Pavir.3KG143500, Pavir.3KG143800, Pavir.3KG154800, Pavir.3KG169100, Pavir.3KG173400, Pavir.3KG179800, Pavir.3KG180500, Pavir.3KG181600, Pavir.3KG190800, Pavir.3KG190900, Pavir.3KG200500, Pavir.3KG201300, Pavir.3KG215800, Pavir.3KG222300,
Pavir.3KG235400, Pavir.3KG240100, Pavir.3KG250100, Pavir.3KG250200, Pavir.3KG260200, Pavir.3KG261400, Pavir.3KG262500, Pavir.3KG281700, Pavir.3KG282100, Pavir.3KG282400, Pavir.3KG294500, Pavir.3KG295800, Pavir.3KG297500, Pavir.3KG301300, Pavir.3KG302500, Pavir.3KG305500, Pavir.3KG306100, Pavir.3KG310000, Pavir.3KG312000, Pavir.3KG337600, Pavir.3KG344000, Pavir.3KG346000, Pavir.3KG352400, Pavir.3KG352500, Pavir.3KG354600,
Pavir.3KG363300, Pavir.3KG368000, Pavir.3KG373200, Pavir.3KG375300, Pavir.3KG389300, Pavir.3KG389600, Pavir.3KG399500, Pavir.3KG400500, Pavir.3KG400900, Pavir.3KG401900, Pavir.3KG419100, Pavir.3KG419600, Pavir.3KG425900, Pavir.3KG431300, Pavir.3KG432300, Pavir.3KG441600, Pavir.3KG445900, Pavir.3KG446200, Pavir.3KG461100, Pavir.3KG478400, Pavir.3KG482600, Pavir.3KG488500, Pavir.3KG496000, Pavir.3KG496200, Pavir.3KG499200,
Pavir.3KG507500, Pavir.3KG518700, Pavir.3KG524900, Pavir.3KG528700, Pavir.3KG533600, Pavir.3KG537900, Pavir.3KG548100, Pavir.3KG553400, Pavir.3KG553500, Pavir.3KG561700, Pavir.3KG566100, Pavir.3KG568300, Pavir.3KG570800, Pavir.3KG571300, Pavir.3KG575400, Pavir.3KG575600, Pavir.3NG014800, Pavir.3NG015000, Pavir.3NG015800, Pavir.3NG026900, Pavir.3NG029300, Pavir.3NG033100, Pavir.3NG034700, Pavir.3NG034800, Pavir.3NG040300,
Pavir.3NG041000, Pavir.3NG057500, Pavir.3NG070200, Pavir.3NG073100, Pavir.3NG073900, Pavir.3NG075000, Pavir.3NG083900, Pavir.3NG094600, Pavir.3NG102100, Pavir.3NG109800, Pavir.3NG114100, Pavir.3NG118200, Pavir.3NG129000, Pavir.3NG129400, Pavir.3NG133500, Pavir.3NG133800, Pavir.3NG145500, Pavir.3NG165200, Pavir.3NG172300, Pavir.3NG175000, Pavir.3NG178400, Pavir.3NG190000, Pavir.3NG193300, Pavir.3NG197900, Pavir.3NG202600,
Pavir.3NG206300, Pavir.3NG213000, Pavir.3NG235400, Pavir.3NG249800, Pavir.3NG252200, Pavir.3NG252700, Pavir.3NG254900, Pavir.3NG260800, Pavir.3NG262000, Pavir.3NG262500, Pavir.3NG263500, Pavir.3NG264200, Pavir.3NG267500, Pavir.3NG271000, Pavir.3NG273200, Pavir.3NG273300, Pavir.3NG274100, Pavir.3NG274200, Pavir.3NG286700, Pavir.3NG296300, Pavir.3NG297100, Pavir.3NG299700, Pavir.3NG304500, Pavir.4KG006100, Pavir.4KG008700,
Pavir.4KG014100, Pavir.4KG021400, Pavir.4KG026300, Pavir.4KG030400, Pavir.4KG035200, Pavir.4KG052600, Pavir.4KG053800, Pavir.4KG058400, Pavir.4KG063100, Pavir.4KG066400, Pavir.4KG067900, Pavir.4KG071200, Pavir.4KG072500, Pavir.4KG079100, Pavir.4KG083100, Pavir.4KG090200, Pavir.4KG091200, Pavir.4KG113400, Pavir.4KG118400, Pavir.4KG128700, Pavir.4KG141400, Pavir.4KG145900, Pavir.4KG152100, Pavir.4KG155100, Pavir.4KG171300,
Pavir.4KG176500, Pavir.4KG178300, Pavir.4KG180800, Pavir.4KG181400, Pavir.4KG184600, Pavir.4KG191500, Pavir.4KG196500, Pavir.4KG219400, Pavir.4KG219500, Pavir.4KG221700, Pavir.4KG241600, Pavir.4KG245300, Pavir.4KG258600, Pavir.4KG269400, Pavir.4KG272200, Pavir.4KG279700, Pavir.4KG289000, Pavir.4KG290000, Pavir.4KG291200, Pavir.4KG305100, Pavir.4KG308700, Pavir.4KG316100, Pavir.4KG321200, Pavir.4KG321500, Pavir.4KG329500,
Pavir.4KG343900, Pavir.4KG348300, Pavir.4KG348600, Pavir.4KG348900, Pavir.4KG351800, Pavir.4KG359500, Pavir.4KG365600, Pavir.4KG367200, Pavir.4KG374900, Pavir.4KG393500, Pavir.4KG399200, Pavir.4NG004400, Pavir.4NG007400, Pavir.4NG008100, Pavir.4NG012400, Pavir.4NG022200, Pavir.4NG024000, Pavir.4NG032800, Pavir.4NG036700, Pavir.4NG039300, Pavir.4NG040100, Pavir.4NG048600, Pavir.4NG057700, Pavir.4NG058300, Pavir.4NG065300,
Pavir.4NG069000, Pavir.4NG070100, Pavir.4NG084600, Pavir.4NG086400, Pavir.4NG101900, Pavir.4NG106600, Pavir.4NG124500, Pavir.4NG124700, Pavir.4NG130400, Pavir.4NG143700, Pavir.4NG144900, Pavir.4NG153900, Pavir.4NG172700, Pavir.4NG174100, Pavir.4NG180800, Pavir.4NG183000, Pavir.4NG189700, Pavir.4NG190300, Pavir.4NG198200, Pavir.4NG234700, Pavir.4NG235900, Pavir.4NG245800, Pavir.4NG267100, Pavir.4NG270300, Pavir.4NG276200,
Pavir.4NG295800, Pavir.4NG297100, Pavir.4NG305800, Pavir.4NG307200, Pavir.4NG317200, Pavir.4NG318300, Pavir.4NG333100, Pavir.4NG334000, Pavir.4NG341700, Pavir.4NG345200, Pavir.5KG005400, Pavir.5KG005700, Pavir.5KG014800, Pavir.5KG015200, Pavir.5KG016200, Pavir.5KG022100, Pavir.5KG023300, Pavir.5KG028300, Pavir.5KG029400, Pavir.5KG049300, Pavir.5KG053400, Pavir.5KG056700, Pavir.5KG069600, Pavir.5KG070200, Pavir.5KG077000,
Pavir.5KG077100, Pavir.5KG082200, Pavir.5KG088300, Pavir.5KG098900, Pavir.5KG099900, Pavir.5KG107500, Pavir.5KG145400, Pavir.5KG146900, Pavir.5KG148500, Pavir.5KG148900, Pavir.5KG154300, Pavir.5KG158200, Pavir.5KG170000, Pavir.5KG180900, Pavir.5KG192600, Pavir.5KG205000, Pavir.5KG223400, Pavir.5KG248200, Pavir.5KG266100, Pavir.5KG269500, Pavir.5KG278200, Pavir.5KG281400, Pavir.5KG282500, Pavir.5KG286600, Pavir.5KG295500,
Pavir.5KG321000, Pavir.5KG321100, Pavir.5KG323600, Pavir.5KG328000, Pavir.5KG334300, Pavir.5KG337800, Pavir.5KG342500, Pavir.5KG351500, Pavir.5KG354200, Pavir.5KG356900, Pavir.5KG360300, Pavir.5KG363400, Pavir.5KG367900, Pavir.5KG383700, Pavir.5KG389000, Pavir.5KG397600, Pavir.5KG405300, Pavir.5KG406100, Pavir.5KG408900, Pavir.5KG417000, Pavir.5KG419100, Pavir.5KG423600, Pavir.5KG425100, Pavir.5KG425700, Pavir.5KG429200,
Pavir.5KG429500, Pavir.5KG432100, Pavir.5KG443300, Pavir.5KG443800, Pavir.5KG444200, Pavir.5KG445500, Pavir.5KG454600, Pavir.5KG455100, Pavir.5KG463900, Pavir.5KG472500, Pavir.5KG481000, Pavir.5KG485900, Pavir.5KG510900, Pavir.5KG511400, Pavir.5KG525300, Pavir.5KG530800, Pavir.5KG536300, Pavir.5KG536700, Pavir.5KG538800, Pavir.5KG540500, Pavir.5KG540800, Pavir.5KG540900, Pavir.5KG549900, Pavir.5KG550300, Pavir.5KG559500,
Pavir.5KG559600, Pavir.5KG580300, Pavir.5KG601800, Pavir.5KG605600, Pavir.5KG618800, Pavir.5KG619300, Pavir.5KG627500, Pavir.5KG627800, Pavir.5KG637000, Pavir.5KG644500, Pavir.5KG645600, Pavir.5KG647300, Pavir.5KG651700, Pavir.5KG656600, Pavir.5KG663000, Pavir.5KG676200, Pavir.5KG677800, Pavir.5KG679900, Pavir.5KG684000, Pavir.5KG695700, Pavir.5KG707600, Pavir.5KG709700, Pavir.5KG710200, Pavir.5KG710300, Pavir.5KG714800,
Pavir.5KG714900, Pavir.5KG720500, Pavir.5KG720700, Pavir.5KG722400, Pavir.5KG723300, Pavir.5KG728100, Pavir.5KG731100, Pavir.5KG732100, Pavir.5KG742800, Pavir.5KG745000, Pavir.5KG745400, Pavir.5KG746800, Pavir.5KG747600, Pavir.5KG749800, Pavir.5KG750600, Pavir.5KG755500, Pavir.5KG757600, Pavir.5KG764400, Pavir.5KG770600, Pavir.5KG775900, Pavir.5KG780400, Pavir.5KG781600, Pavir.5NG020400, Pavir.5NG022300, Pavir.5NG023800,
Pavir.5NG025100, Pavir.5NG026000, Pavir.5NG030600, Pavir.5NG034700, Pavir.5NG036400, Pavir.5NG038300, Pavir.5NG045500, Pavir.5NG050000, Pavir.5NG052900, Pavir.5NG055800, Pavir.5NG061900, Pavir.5NG067100, Pavir.5NG068200, Pavir.5NG068600, Pavir.5NG068900, Pavir.5NG069400, Pavir.5NG070700, Pavir.5NG072800, Pavir.5NG077300, Pavir.5NG079000, Pavir.5NG082000, Pavir.5NG085300, Pavir.5NG095100, Pavir.5NG097200, Pavir.5NG097300,
Pavir.5NG102100, Pavir.5NG112200, Pavir.5NG139100, Pavir.5NG139500, Pavir.5NG145300, Pavir.5NG145400, Pavir.5NG150300, Pavir.5NG150400, Pavir.5NG154500, Pavir.5NG162500, Pavir.5NG162900, Pavir.5NG166900, Pavir.5NG198600, Pavir.5NG222500, Pavir.5NG224900, Pavir.5NG227100, Pavir.5NG228000, Pavir.5NG230700, Pavir.5NG237100, Pavir.5NG238300, Pavir.5NG239400, Pavir.5NG245000, Pavir.5NG245600, Pavir.5NG246000, Pavir.5NG254700

Regulon: Pavir.1NG382700 targets
